Chorismate biosynthesis in Belliella baltica DSM 15883

Class: Metabolic intermediate biosynthesis. Proteins placed by automatic annotation (unreviewed entries).

Sub-pathway: chorismate from D-erythrose 4-phosphate and phosphoenolpyruvate
Step 3 of 7: 3-dehydroquinate dehydratase (EC 4.2.1.10). Genes: aroQ (Belba_0511, I3Z1Q1)
  3-dehydroquinate = 3-dehydroshikimate + H2O [RHEA:21096]
Step 5 of 7: shikimate kinase (EC 2.7.1.71). Genes: aroK (Belba_0157, I3Z0R0)
  shikimate + ATP = 3-phosphoshikimate + ADP + H(+) [RHEA:13121]
Step 6 of 7: 3-phosphoshikimate 1-carboxyvinyltransferase (EC 2.5.1.19). Genes: Belba_2278 (I3Z6H4)
  3-phosphoshikimate + phosphoenolpyruvate = 5-O-(1-carboxyvinyl)-3-phosphoshikimate + phosphate [RHEA:21256]
Step 7 of 7: chorismate synthase (EC 4.2.3.5). Genes: aroC (Belba_1197, I3Z3L4)
  5-O-(1-carboxyvinyl)-3-phosphoshikimate = chorismate + phosphate [RHEA:21020]
